DNA replication in Sphaerotilus natans subsp. natans DSM 6575

Class: Genetic information processing. Proteins placed by automatic annotation (unreviewed entries).

Member: ribonucleoside-diphosphate reductase (EC 1.17.4.1). Genes: X805_37270 (A0A059KGR9), X805_37280 (A0A059KHT9)
  a 2'-deoxyribonucleoside 5'-diphosphate + [thioredoxin]-disulfide + H2O = a ribonucleoside 5'-diphosphate + [thioredoxin]-dithiol [RHEA:23252]
